Organism: Miscanthus sinensis
Source: MapMan bin assignment (PLAZA 5.0)

Genes assigned to this bin (6):
Misin16G064800, Misin16G064900, Misin17G081700, Misin17G081800, Misin18G230500, Misin19G271900

MapMan bin: Protein homeostasis > protein quality control > ER Quality Control (ERQC) machinery > BiP chaperone system > ERdj3B-BiP-SDF2 chaperone complex > chaperone component BiP
Identifier: 19.1.1.2.1.1
Parent bin: Protein homeostasis > protein quality control > ER Quality Control (ERQC) machinery > BiP chaperone system > ERdj3B-BiP-SDF2 chaperone complex
